Prostaglandin biosynthesis in Trichoplusia ni

Class: Lipid metabolism. Proteins placed by automatic annotation (unreviewed entries).

Other members. Genes: LOC113494009 (A0A7E5VI91)
